A KEGG organism pathway
Organism: Mycoplasmopsis synoviae 53 (Prokaryotes > Bacteria > Mycoplasmatota > Mycoplasmopsis)
Genes are placed on KEGG's reference pathway by orthology. The organism may not use every step.

Reaction sequence 1:
(1) Pyruvate + Thiamin diphosphate => 2-(alpha-Hydroxyethyl)thiamine diphosphate. Pyruvate + Thiamin diphosphate <=> 2-(alpha-Hydroxyethyl)thiamine diphosphate + CO2 (R00014, EC 1.2.4.1). Catalysed by pyruvate dehydrogenase E1 component subunit alpha: pdhA (MS53_0272); pyruvate dehydrogenase E1 component subunit beta: pdhB (MS53_0273).
(2) 2-(alpha-Hydroxyethyl)thiamine diphosphate + Enzyme N6-(lipoyl)lysine <=> [Dihydrolipoyllysine-residue acetyltransferase] S-acetyldihydrolipoyllysine + Thiamin diphosphate (R03270, EC 1.2.4.1). Catalysed by pyruvate dehydrogenase E1 component subunit alpha: pdhA; pyruvate dehydrogenase E1 component subunit beta: pdhB.
(3) [Dihydrolipoyllysine-residue acetyltransferase] S-acetyldihydrolipoyllysine => Acetyl-CoA + Enzyme N6-(dihydrolipoyl)lysine. Acetyl-CoA + Enzyme N6-(dihydrolipoyl)lysine <=> CoA + [Dihydrolipoyllysine-residue acetyltransferase] S-acetyldihydrolipoyllysine (R02569, EC 2.3.1.12). Catalysed by pyruvate dehydrogenase E2 component (dihydrolipoyllysine-residue acetyltransferase): pdhC (MS53_0274).
* Alternative to steps 1-3: Pyruvate => Acetyl-CoA. Pyruvate + CoA + NAD+ <=> Acetyl-CoA + CO2 + NADH + H+ (R00209, EC 1.2.1.104). Catalysed by pyruvate dehydrogenase E1 component subunit alpha: pdhA; pyruvate dehydrogenase E1 component subunit beta: pdhB; dihydrolipoyl dehydrogenase: pdhD (MS53_0275); pyruvate dehydrogenase E2 component (dihydrolipoyllysine-residue acetyltransferase): pdhC.
(4) Enzyme N6-(dihydrolipoyl)lysine <=> Enzyme N6-(lipoyl)lysine. Enzyme N6-(dihydrolipoyl)lysine + NAD+ <=> Enzyme N6-(lipoyl)lysine + NADH + H+ (R07618, EC 1.8.1.4). Catalysed by dihydrolipoyl dehydrogenase: pdhD.

Further reactions:
* Dihydrolipoylprotein <=> Lipoylprotein. Dihydrolipoylprotein + NAD+ <=> Lipoylprotein + NADH + H+ (R03815, EC 1.8.1.4). Catalysed by dihydrolipoyl dehydrogenase: pdhD.
* (R)-Lipoate => Lipoyl-AMP. ATP + (R)-Lipoate <=> Diphosphate + Lipoyl-AMP (R07770, EC 6.3.1.20). Catalysed by lipoate---protein ligase: lplA (MS53_0060).
* Octanoic acid => [Lipoyl-carrier protein E2]-N6-octanoyl-L-lysine. ATP + Octanoic acid + Lipoyl-carrier protein E2 <=> [Lipoyl-carrier protein E2]-N6-octanoyl-L-lysine + AMP + Diphosphate (R12429, EC 6.3.1.20). Catalysed by lipoate---protein ligase: lplA.
* (R)-Lipoate => Lipoylprotein. ATP + (R)-Lipoate + Glycine cleavage system H <=> Lipoylprotein + AMP + Diphosphate (R12433, EC 6.3.1.20). Catalysed by lipoate---protein ligase: lplA.
* Dihydrolipoate => Dihydrolipoyl-AMP. ATP + Dihydrolipoate <=> Dihydrolipoyl-AMP + Diphosphate (R12434). Catalysed by lipoate---protein ligase: lplA.
* (R)-Lipoate => Enzyme N6-(lipoyl)lysine. ATP + (R)-Lipoate + Lipoyl-carrier protein E2 <=> Enzyme N6-(lipoyl)lysine + AMP + Diphosphate (R12449, EC 6.3.1.20). Catalysed by lipoate---protein ligase: lplA.

Name of this pathway: Lipoic acid metabolism - Mycoplasmopsis synoviae 53
KEGG pathway msy00785
Class: Metabolism > Metabolism of cofactors and vitamins

Modules complete in this genome:
* Pyruvate oxidation, pyruvate => acetyl-CoA (M00307)
